A KEGG organism pathway
Organism: Nicotiana tabacum (common tobacco) (Eukaryotes > Plants > Eudicots > Nightshade family)
Derived from the reference map by orthology, which does not show that the pathway is active here.

Genes
107805313: DEAD-box ATP-dependent RNA helicase 42-like [K12811; EC 5.6.2.7]
107805322: DEAD-box ATP-dependent RNA helicase 42-like [K12811; EC 5.6.2.7]
107767550: DEAD-box ATP-dependent RNA helicase 56 [K12812; EC 5.6.2.7]
107774696: DEAD-box ATP-dependent RNA helicase 56-like [K12812; EC 5.6.2.7]
107800056: DEAD-box ATP-dependent RNA helicase 56-like [K12812; EC 5.6.2.7]
107813637: DEAD-box ATP-dependent RNA helicase 56-like [K12812; EC 5.6.2.7]
107759702: DEAD-box ATP-dependent RNA helicase 56-like [K12812; EC 5.6.2.7]
107770853: DEAD-box ATP-dependent RNA helicase 56-like [K12812; EC 5.6.2.7]
107783100: pre-mRNA-splicing factor ATP-dependent RNA helicase DEAH1-like [K12813; EC 5.6.2.6]
107804351: pre-mRNA-splicing factor ATP-dependent RNA helicase DEAH1-like [K12813; EC 5.6.2.6]
107779991: pre-mRNA-splicing factor ATP-dependent RNA helicase DEAH1-like [K12813; EC 5.6.2.6]
107784707: pre-mRNA-splicing factor ATP-dependent RNA helicase DEAH7-like [K12815; EC 5.6.2.6]
107788760: pre-mRNA-splicing factor ATP-dependent RNA helicase DEAH7-like [K12815; EC 5.6.2.6]
107826143: pre-mRNA-processing factor 17-like [K12816]
107829018: pre-mRNA-processing factor 17-like [K12816]
107819290: pre-mRNA-splicing factor 18-like [K12817]
107789251: pre-mRNA-splicing factor 18-like [K12817]
107760550: pre-mRNA-splicing factor 18-like [K12817]
107765958: probable pre-mRNA-splicing factor ATP-dependent RNA helicase DEAH4 [K12818; EC 5.6.2.6]
107775318: probable pre-mRNA-splicing factor ATP-dependent RNA helicase DEAH5 [K12818; EC 5.6.2.6]
107829423: probable pre-mRNA-splicing factor ATP-dependent RNA helicase DEAH5 [K12818; EC 5.6.2.6]
107775248: probable pre-mRNA-splicing factor ATP-dependent RNA helicase DEAH4 [K12818; EC 5.6.2.6]
107761727: pre-mRNA-splicing factor ATP-dependent RNA helicase DEAH10-like [K12818; EC 5.6.2.6]
107775848: pre-mRNA-splicing factor ATP-dependent RNA helicase DEAH10-like [K12818; EC 5.6.2.6]
107778028: pre-mRNA-splicing factor ATP-dependent RNA helicase DEAH10-like [K12818; EC 5.6.2.6]
107822276: probable pre-mRNA-splicing factor ATP-dependent RNA helicase DEAH5 [K12818; EC 5.6.2.6]
107821472: ATP-dependent RNA helicase DEAH11, chloroplastic-like [K12818; EC 5.6.2.6]
107799341: ATP-dependent RNA helicase DEAH11, chloroplastic-like [K12818; EC 5.6.2.6]
107767977: pre-mRNA-splicing factor SLU7-like [K12819]
107824087: pre-mRNA-splicing factor SLU7-like [K12819]
107780950: probable pre-mRNA-splicing factor ATP-dependent RNA helicase DEAH2 [K12820; EC 5.6.2.6]
107825164: small nuclear ribonucleoprotein-associated protein B'-like [K11086]
107768173: small nuclear ribonucleoprotein Sm D1-like [K11087]
107782700: small nuclear ribonucleoprotein Sm D1-like [K11087]
107820528: small nuclear ribonucleoprotein Sm D1-like [K11087]
107776869: small nuclear ribonucleoprotein Sm D1-like [K11087]
107815122: small nuclear ribonucleoprotein Sm D2-like [K11096]
107781770: small nuclear ribonucleoprotein Sm D2-like [K11096]
107795829: small nuclear ribonucleoprotein SmD3b-like [K11088]
107832377: small nuclear ribonucleoprotein SmD3b-like [K11088]
107777296: small nuclear ribonucleoprotein SmD3b-like [K11088]
107782247: small nuclear ribonucleoprotein SmD3b-like [K11088]
107806389: small nuclear ribonucleoprotein E-like [K11097]
107800306: small nuclear ribonucleoprotein E-like [K11097]
107779871: small nuclear ribonucleoprotein E-like [K11097]
107810445: small nuclear ribonucleoprotein E-like [K11097]
107770810: small nuclear ribonucleoprotein E-like [K11097]
107820486: probable small nuclear ribonucleoprotein F [K11098]
107814947: probable small nuclear ribonucleoprotein F [K11098]
107761142: probable small nuclear ribonucleoprotein F [K11098]
107812353: probable small nuclear ribonucleoprotein F [K11098]
107817742: probable small nuclear ribonucleoprotein G [K11099]
107769056: probable small nuclear ribonucleoprotein G [K11099]
107795179: probable small nuclear ribonucleoprotein G [K11099]
107791889: probable small nuclear ribonucleoprotein G [K11099]
107792003: U1 small nuclear ribonucleoprotein 70 kDa-like [K11093]
107759222: U1 small nuclear ribonucleoprotein 70 kDa-like [K11093]
107769277: U1 small nuclear ribonucleoprotein A-like [K11091]
107760078: U1 small nuclear ribonucleoprotein A-like [K11091]
107794241: U1 small nuclear ribonucleoprotein C-like [K11095]
107828655: U1 small nuclear ribonucleoprotein C-like [K11095]
107779042: U1 small nuclear ribonucleoprotein C-like [K11095]
107800638: pre-mRNA-processing protein 40A-like [K12821]
107826429: pre-mRNA-processing protein 40A-like [K12821]
107803645: pre-mRNA-processing protein 40A-like [K12821]
107797839: pre-mRNA-processing protein 40A-like [K12821]
107767286: RNA-binding protein 25-like [K12822]
107763094: RNA-binding protein 25-like [K12822]
107800451: ATP-dependent RNA helicase DBP2-like [K12823; EC 5.6.2.7]
107812893: DEAD-box ATP-dependent RNA helicase 20 [K12823; EC 5.6.2.7]
107807691: DEAD-box ATP-dependent RNA helicase 20-like [K12823; EC 5.6.2.7]
107790616: DEAD-box ATP-dependent RNA helicase 20-like [K12823; EC 5.6.2.7]
107815007: DEAD-box ATP-dependent RNA helicase 40-like [K12823; EC 5.6.2.7]
107770906: ATP-dependent RNA helicase DBP2-like [K12823; EC 5.6.2.7]
107761593: DEAD-box ATP-dependent RNA helicase 40-like [K12823; EC 5.6.2.7]
107818648: DEAD-box ATP-dependent RNA helicase 20-like [K12823; EC 5.6.2.7]
107763320: ATP-dependent RNA helicase-like protein DB10 [K12823; EC 5.6.2.7]
107823507: ATP-dependent RNA helicase-like protein DB10 [K12823; EC 5.6.2.7]
107806607: ATP-dependent RNA helicase-like protein DB10 [K12823; EC 5.6.2.7]
107769931: ATP-dependent RNA helicase-like protein DB10 [K12823; EC 5.6.2.7]
107826384: pre-mRNA-processing protein 40C-like [K12824]
107801978: pre-mRNA-processing protein 40C [K12824]
107807996: transcription initiation factor TFIID subunit 15b-like [K13098]
107832244: transcription initiation factor TFIID subunit 15b-like [K13098]
107775077: transcription initiation factor TFIID subunit 15b-like [K13098]
107780234: transcription initiation factor TFIID subunit 15b-like [K13098]
107778732: U2 small nuclear ribonucleoprotein A'-like [K11092]
107774413: U2 small nuclear ribonucleoprotein A'-like [K11092]
107774892: U2 small nuclear ribonucleoprotein B''-like [K11094]
107829271: U2 small nuclear ribonucleoprotein B''-like [K11094]
107807958: probable splicing factor 3A subunit 1 [K12825]
107789072: probable splicing factor 3A subunit 1 [K12825]
107765886: probable splicing factor 3A subunit 1 [K12825]
107822419: splicing factor 3A subunit 2-like [K12826]
107796993: splicing factor 3A subunit 3-like [K12827]
107765278: splicing factor 3A subunit 3-like [K12827]
107769132: splicing factor 3B subunit 1-like [K12828]
107771044: splicing factor 3B subunit 2-like [K12829]
107785564: splicing factor 3B subunit 2-like [K12829]
107808380: splicing factor 3B subunit 2-like [K12829]
107774198: splicing factor 3B subunit 3 [K12830]
107775427: splicing factor 3B subunit 3-like [K12830]
107779569: splicing factor 3B subunit 3-like [K12830]
107784525: splicing factor 3B subunit 3-like [K12830]
107819317: spliceosome-associated protein 49-like [K12831]
107816527: RNA-binding protein 7-like [K12831]
107763648: splicing factor 3B subunit 4-like [K12831]
107777009: RNA-binding protein 7-like [K12831]
107805053: splicing factor 3B subunit 4-like [K12831]
107762351: splicing factor 3B subunit 4-like [K12831]
107806640: splicing factor 3B subunit 4-like [K12831]
107817263: uncharacterized protein At4g14342-like [K12832]
107769380: uncharacterized protein At4g14342 [K12832]
107816076: splicing factor 3B subunit 6-like protein [K12833]
107809274: splicing factor 3B subunit 6-like protein [K12833]
107765645: PHD finger-like domain-containing protein 5B [K12834]
107778796: PHD finger-like domain-containing protein 5B [K12834]
107812868: PHD finger-like domain-containing protein 5B [K12834]
107792463: DEAD-box ATP-dependent RNA helicase 24-like [K12835; EC 5.6.2.7]
107807048: DEAD-box ATP-dependent RNA helicase 24-like [K12835; EC 5.6.2.7]
107830920: splicing factor U2af small subunit B-like [K12836]
107802272: splicing factor U2af small subunit B-like [K12836]
107775509: splicing factor U2af small subunit B-like [K12836]
107810075: splicing factor U2af small subunit B-like [K12836]
107789911: splicing factor U2af small subunit B-like [K12836]
107782256: splicing factor U2af small subunit B-like [K12836]
107782838: splicing factor U2af small subunit B-like [K12836]
107799695: splicing factor U2af small subunit B-like [K12836]
107759171: neurofilament medium polypeptide-like [K12837]
107806722: uncharacterized LOC107806722 [K12837]
107829384: splicing factor U2af large subunit A [K12837]
107771978: splicing factor U2af large subunit B-like [K12837]
107827062: splicing factor U2af large subunit A [K12837]
107777727: splicing factor U2af large subunit B-like [K12837]
107774338: splicing factor U2af large subunit B [K12837]
107809029: splicing factor U2af large subunit B-like [K12837]
107781213: splicing factor U2af large subunit B-like [K12837]
107828366: splicing factor U2af large subunit A-like [K12837]
107790528: splicing factor U2af large subunit B-like [K12837]
107764823: splicing factor U2af large subunit A-like [K12837]
107765141: survival of motor neuron-related-splicing factor 30-like [K12839]
107804027: survival of motor neuron-related-splicing factor 30-like [K12839]
107813967: DNA-damage-repair/toleration protein DRT111, chloroplastic-like [K12840]
107780693: DNA-damage-repair/toleration protein DRT111, chloroplastic-like [K12840]
107786092: protein RRC1-like [K12842]
107817815: protein RRC1-like [K12842]
107777073: protein RRC1-like [K12842]
107820695: protein RRC1-like [K12842]
107816795: protein RRC1-like [K12842]
107762847: sm-like protein LSM2 [K12621]
107769305: sm-like protein LSM2 [K12621]
107795504: sm-like protein LSM2 [K12621]
107805127: sm-like protein LSM2 [K12621]
107794682: sm-like protein LSM3B [K12622]
107792783: sm-like protein LSM3A [K12622]
107822166: sm-like protein LSM3B [K12622]
107815981: sm-like protein LSM3A [K12622]
107827588: probable U6 snRNA-associated Sm-like protein LSm4 [K12623]
107781164: probable U6 snRNA-associated Sm-like protein LSm4 [K12623]
107763411: probable U6 snRNA-associated Sm-like protein LSm4 [K12623]
107769372: sm-like protein LSM4 [K12623]
107782221: probable U6 snRNA-associated Sm-like protein LSm4 [K12623]
107824911: sm-like protein LSM5 [K12624]
107807746: sm-like protein LSM5 [K12624]
107793699: sm-like protein LSM36B [K12625]
107761481: sm-like protein LSM36B [K12625]
107765381: sm-like protein LSM7 [K12626]
107796155: sm-like protein LSM8 [K12627]
107774569: sm-like protein LSM8 [K12627]
107811721: U4/U6 small nuclear ribonucleoprotein Prp3-like [K12843]
107792183: U4/U6 small nuclear ribonucleoprotein Prp3-like [K12843]
107800703: U4/U6 small nuclear ribonucleoprotein PRP4-like protein [K12662]
107801611: U4/U6 small nuclear ribonucleoprotein PRP4-like protein [K12662]
107822471: peptidyl-prolyl cis-trans isomerase CYP22-like [K09567; EC 5.2.1.8]
107803313: peptidyl-prolyl cis-trans isomerase CYP22-like [K09567; EC 5.2.1.8]
107812036: U4/U6 small nuclear ribonucleoprotein Prp31-like [K12844]
107829166: U4/U6 small nuclear ribonucleoprotein Prp31-like [K12844]
107801239: NHP2-like protein 1 [K12845]
107829442: NHP2-like protein 1 [K12845]
107788355: NHP2-like protein 1 [K12845]
107821552: NHP2-like protein 1 [K12845]
107775019: U4/U6.U5 small nuclear ribonucleoprotein 27 kDa protein-like [K12846]
107762655: U4/U6.U5 small nuclear ribonucleoprotein 27 kDa protein [K12846]
107814517: U4/U6.U5 tri-snRNP-associated protein 2-like [K12847]
107777708: U4/U6.U5 tri-snRNP-associated protein 2-like [K12847]
107775060: U4/U6.U5 tri-snRNP-associated protein 2-like [K12847]
107770048: SART-1 family protein DOT2-like [K11984]
107768479: SART-1 family protein DOT2-like [K11984]
107801717: zinc finger matrin-type protein 2-like [K12848]
107761642: zinc finger matrin-type protein 2-like [K12848]
107814167: zinc finger matrin-type protein 2-like [K12848]
107772253: pre-mRNA-splicing factor 38-like [K12849]
107815306: pre-mRNA-splicing factor 38-like [K12849]
107791862: pre-mRNA-splicing factor 38-like [K12849]
107819133: pre-mRNA-splicing factor 38B-like [K12850]
107807042: pre-mRNA-splicing factor 38B-like [K12850]
107773820: 116 kDa U5 small nuclear ribonucleoprotein component-like [K12852]
107800224: 116 kDa U5 small nuclear ribonucleoprotein component-like [K12852]
107814777: DExH-box ATP-dependent RNA helicase DExH12-like [K12854; EC 5.6.2.6]
107791059: protein STABILIZED1-like [K12855]
107815942: protein STABILIZED1 [K12855]
107793846: pre-mRNA-processing-splicing factor 8-like [K12856]
107782719: U5 small nuclear ribonucleoprotein 40 kDa protein-like [K12857]
107772873: DEAD-box ATP-dependent RNA helicase 21-like [K12858; EC 5.6.2.7]
107769656: DEAD-box ATP-dependent RNA helicase 21 [K12858; EC 5.6.2.7]
107812139: thioredoxin-like protein YLS8 [K12859]
107803633: thioredoxin-like protein YLS8 [K12859]
107814973: thioredoxin-like protein YLS8 [K12859]
107819142: thioredoxin-like protein YLS8 [K12859]
107764234: pre-mRNA-processing factor 19-like [K10599; EC 2.3.2.27]
107808480: pre-mRNA-processing factor 19-like [K10599; EC 2.3.2.27]
107769884: pre-mRNA-processing factor 19 homolog 1-like [K10599; EC 2.3.2.27]
107775142: pre-mRNA-processing factor 19 homolog 1-like [K10599; EC 2.3.2.27]
107779232: cell division cycle 5-like protein [K12860]
107827641: pre-mRNA-splicing factor SPF27 homolog [K12861]
107784675: pre-mRNA-splicing factor SPF27 homolog [K12861]
107763847: pre-mRNA-splicing factor SPF27 homolog [K12861]
107806034: protein pleiotropic regulatory locus 1-like [K12862]
107810185: protein pleiotropic regulatory locus 1-like [K12862]
107798658: protein pleiotropic regulatory locus 1-like [K12862]
107765024: protein CWC15 homolog [K12863]
107783476: protein CWC15 homolog [K12863]
107795791: protein CWC15 homolog [K12863]
107790976: beta-catenin-like protein 1 [K12864]
107783337: beta-catenin-like protein 1 [K12864]
107768506: heat shock cognate 70 kDa protein 2-like [K03283]
NtHsp70 (107795135): heat shock cognate 70 kDa protein 2-like [K03283]
107793862: stromal 70 kDa heat shock-related protein, chloroplastic-like [K03283]
107823108: heat shock cognate 70 kDa protein-like [K03283]
107803795: stromal 70 kDa heat shock-related protein, chloroplastic-like [K03283]
107762521: heat shock cognate 70 kDa protein 2-like [K03283]
107803885: heat shock cognate 70 kDa protein 2 [K03283]
107804151: heat shock 70 kDa protein-like [K03283]
107825874: heat shock 70 kDa protein-like [K03283]
107774302: heat shock cognate 70 kDa protein 2-like [K03283]
HSP70-3 (107766295): heat shock cognate 70 kDa protein 2-like [K03283]
107803414: heat shock cognate 70 kDa protein 1-like [K03283]
107779834: stromal 70 kDa heat shock-related protein, chloroplastic-like [K03283]
107779564: heat shock cognate 70 kDa protein 2-like [K03283]
107802280: heat shock cognate 70 kDa protein [K03283]
107784150: heat shock cognate 70 kDa protein 2-like [K03283]
107817083: stromal 70 kDa heat shock-related protein, chloroplastic [K03283]
107777605: heat shock cognate 70 kDa protein 2-like [K03283]
107799868: heat shock cognate 70 kDa protein 2-like [K03283]
Nthsp70 (107796657): heat shock 70 kDa protein [K03283]
107821129: uncharacterized LOC107821129 [K12865]
107760870: uncharacterized LOC107760870 [K12865]
107784325: SNW/SKI-interacting protein-like [K06063]
107761648: SNW/SKI-interacting protein-like [K06063]
107812688: SNW/SKI-interacting protein-like [K06063]
107825433: SNW/SKI-interacting protein-like [K06063]
107787398: SNW/SKI-interacting protein-like [K06063]
107827086: SNW/SKI-interacting protein-like [K06063]
107819808: pre-mRNA-splicing factor SYF1-like [K12867]
107763122: pre-mRNA-splicing factor SYF1-like [K12867]
107786751: pre-mRNA-splicing factor syf2-like [K12868]
107815181: pre-mRNA-splicing factor syf2-like [K12868]
107776611: crooked neck-like protein 1 [K12869]
107790486: crooked neck-like protein 1 [K12869]
107781942: crooked neck-like protein 1 [K12869]
107813591: pre-mRNA-splicing factor ISY1 homolog [K12870]
107812596: pre-mRNA-splicing factor ISY1 homolog [K12870]
107773697: peptidyl-prolyl cis-trans isomerase CYP18-2 [K12733; EC 5.2.1.8]
107773747: peptidyl-prolyl cis-trans isomerase CYP18-2-like [K12733; EC 5.2.1.8]
107763359: coiled-coil domain-containing protein 12-like [K12871]
107765741: coiled-coil domain-containing protein 12-like [K12871]
107810796: zinc finger CCCH domain-containing protein 49-like [K12872]
107802168: zinc finger CCCH domain-containing protein 49-like [K12872]
107759280: zinc finger CCCH domain-containing protein 49-like [K12872]
107807944: zinc finger CCCH domain-containing protein 49-like [K12872]
107807341: protein BUD31 homolog 2 [K12873]
107790704: protein BUD31 homolog 1-like [K12873]
107788968: protein BUD31 homolog 1-like [K12873]
107763164: protein BUD31 homolog 2-like [K12873]
107775465: intron-binding protein aquarius [K12874]
107815634: intron-binding protein aquarius-like [K12874]
107780879: apoptotic chromatin condensation inducer in the nucleus-like [K12875]
107787584: uncharacterized LOC107787584 [K12875]
107825767: uncharacterized LOC107825767 [K12875]
107807454: apoptotic chromatin condensation inducer in the nucleus-like [K12875]
107779209: eukaryotic initiation factor 4A-3-like [K13025; EC 5.6.2.7]
107770285: eukaryotic initiation factor 4A-3 [K13025; EC 5.6.2.7]
107793685: RNA-binding protein 8A-like [K12876]
107793126: RNA-binding protein 8A-like [K12876]
107830894: RNA-binding protein 8A-like [K12876]
107832231: RNA-binding protein 8A-like [K12876]
107772727: protein mago nashi homolog [K12877]
107805743: protein mago nashi homolog [K12877]
107817934: protein mago nashi homolog [K12877]
107779340: protein mago nashi homolog [K12877]
107828687: THO complex subunit 1-like [K12878]
107803158: THO complex subunit 1-like [K12878]
107832705: THO complex subunit 1-like [K12878]
107788337: THO complex subunit 2 [K12879]
107822176: THO complex subunit 2-like [K12879]
107784599: THO complex subunit 3-like [K12880]
107759125: THO complex subunit 3 [K12880]
107796602: THO complex subunit 4A-like [K12881]
107810829: THO complex subunit 4A-like [K12881]
107782897: THO complex subunit 4B-like [K12881]
107791454: THO complex subunit 4A-like [K12881]
Hin19 (107808568): THO complex subunit 4D-like [K12881]
107784716: THO complex subunit 4D-like [K12881]
107817888: THO complex subunit 4C-like [K12881]
107805467: THO complex subunit 4A-like [K12881]
107819595: THO complex subunit 4A-like [K12881]
107827611: nuclear cap-binding protein subunit 1 [K12882]
107807683: nuclear cap-binding protein subunit 1-like [K12882]
107823671: uncharacterized LOC107823671 [K12883]
cbp20 (107820230): nuclear cap-binding protein subunit 2 [K12883]
107782144: nuclear cap-binding protein subunit 2-like [K12883]
CBP20 (107801362): nuclear cap-binding protein subunit 2-like [K12883]
107785283: nuclear cap-binding protein subunit 2-like [K12883]
107821518: UBP1-associated proteins 1A-like [K12741]
107824717: heterogeneous nuclear ribonucleoprotein 1-like [K12741]
107829667: heterogeneous nuclear ribonucleoprotein 1-like [K12741]
107830830: UBP1-associated protein 2B-like [K12741]
GTBP1 (107794577): heterogeneous nuclear ribonucleoprotein 1-like [K12741]
107787039: glycine-rich RNA-binding protein 3, mitochondrial-like [K12741]
107825670: heterogeneous nuclear ribonucleoprotein 1-like [K12741]
107785518: heterogeneous nuclear ribonucleoprotein 1-like [K12741]
107809334: UBP1-associated protein 2C-like [K12741]
107806609: heterogeneous nuclear ribonucleoprotein 1-like [K12741]
107825363: UBP1-associated protein 2C-like [K12741]
GTBP3 (107765935): heterogeneous nuclear ribonucleoprotein 1-like [K12741]
107803667: UBP1-associated protein 2A-like [K12741]
107799939: RNA-binding protein squid-like [K12741]
107759935: UBP1-associated protein 2C-like [K12741]
107819070: UBP1-associated protein 2C-like [K12741]
107829053: glycine-rich RNA-binding protein 2, mitochondrial-like [K12741]
107808160: heterogeneous nuclear ribonucleoprotein 1-like [K12741]
GTBP2 (107830030): heterogeneous nuclear ribonucleoprotein 1-like [K12741]
107797091: glycine-rich RNA-binding protein 2, mitochondrial-like [K12741]
107771742: UBP1-associated protein 2A-like [K12741]
107786633: UBP1-associated protein 2C-like [K12741]
107795041: UBP1-associated protein 2C-like [K12741]
107796082: UBP1-associated protein 2B-like [K12741]
RGP-2 (107776960): glycine-rich RNA-binding protein 4, mitochondrial-like [K12741]
107763441: glycine-rich RNA-binding protein 2, mitochondrial-like [K12741]
107811627: UBP1-associated protein 2C-like [K12741]
107818798: glycine-rich RNA-binding protein 4, mitochondrial-like [K12741]
107809648: UBP1-associated proteins 1A-like [K12741]
107790816: serine/arginine-rich-splicing factor SR34-like [K12890]
107784867: serine/arginine-rich splicing factor SR34A-like [K12890]
107784603: serine/arginine-rich splicing factor SR30-like [K12890]
107831638: serine/arginine-rich splicing factor SR34A-like [K12890]
107828671: serine/arginine-rich-splicing factor SR34 [K12890]
107769333: serine/arginine-rich splicing factor SR34A-like [K12890]
107823071: serine/arginine-rich-splicing factor SR34-like [K12890]
107792828: serine/arginine-rich splicing factor SR34A-like [K12890]
107799110: serine/arginine-rich splicing factor SR34A-like [K12890]
107761364: serine/arginine-rich splicing factor SR30-like [K12890]
107816372: serine/arginine-rich splicing factor SR34A-like [K12890]
107831149: serine/arginine-rich splicing factor SC35-like [K12891]
107787334: serine/arginine-rich splicing factor SC35-like [K12891]
107763625: serine/arginine-rich splicing factor SC35-like [K12891]
107808979: serine/arginine-rich splicing factor SC35-like [K12891]
107808980: serine/arginine-rich splicing factor SC35-like [K12891]
107819647: serine/arginine-rich splicing factor SC35-like [K12891]
107770246: serine/arginine-rich splicing factor RS31-like [K12893]
107794073: serine/arginine-rich splicing factor RS31-like [K12893]
107778870: serine/arginine-rich splicing factor RS31-like [K12893]
107801279: serine/arginine-rich splicing factor RS31-like [K12893]
107761600: serine/arginine-rich splicing factor RS41-like [K12893]
107797842: serine/arginine-rich splicing factor RS31-like [K12893]
107802667: serine/arginine-rich splicing factor RS41-like [K12893]
107779376: serine/arginine-rich splicing factor RS31-like [K12893]
107764669: serine/arginine-rich splicing factor RS41-like [K12893]
107829298: serine/arginine-rich splicing factor RSZ22-like [K12896]
107810997: serine/arginine-rich splicing factor RSZ21A-like [K12896]
107832756: serine/arginine-rich splicing factor RSZ22-like [K12896]
107764629: serine/arginine-rich splicing factor RS2Z33-like [K12896]
107817167: serine/arginine-rich splicing factor RS2Z33-like [K12896]
107795605: serine/arginine-rich splicing factor RSZ22A-like [K12896]
107790187: serine/arginine-rich splicing factor RS2Z32-like [K12896]
107809120: serine/arginine-rich splicing factor RSZ21A-like [K12896]
107812417: serine/arginine-rich splicing factor RS2Z33-like [K12896]
107809617: serine/arginine-rich splicing factor RSZ22A-like [K12896]
107827705: serine/arginine-rich splicing factor RS2Z33-like [K12896]
107780634: serine/arginine-rich splicing factor SR45a-like [K12897]
107765388: serine/arginine-rich splicing factor SR45a-like [K12897]
107816343: serine/arginine-rich splicing factor SR45a-like [K12897]
107809179: serine/arginine-rich SC35-like splicing factor SCL33 [K12900]
107816142: serine/arginine-rich SC35-like splicing factor SCL33 [K12900]
107819002: serine/arginine-rich SC35-like splicing factor SCL28 [K12900]
107794659: serine/arginine-rich SC35-like splicing factor SCL33 [K12900]
107782208: serine/arginine-rich SC35-like splicing factor SCL28 [K12900]
107797093: serine/arginine-rich SC35-like splicing factor SCL33 [K12900]
107817115: serine/arginine-rich SC35-like splicing factor SCL30A [K12900]
107773072: serine/arginine-rich SC35-like splicing factor SCL33 [K12900]

Name of this pathway: Spliceosome - Nicotiana tabacum (common tobacco)
KEGG pathway nta03040
Class: Genetic Information Processing > Transcription

After transcription, eukaryotic mRNA precursors contain protein-coding exons and noncoding introns. In the following splicing, introns are excised and exons are joined by a macromolecular complex, the spliceosome. The standard spliceosome is made up of five small nuclear ribonucleoproteins (snRNPs), U1, U2, U4, U5, and U6 snRNPs, and several spliceosome-associated proteins (SAPs). Spliceosomes are not a simple stable complex, but a dynamic family of particles that assemble on the mRNA precursor and help fold it into a conformation that allows transesterification to proceed. Various spliceosome forms (e.g. A-, B- and C-complexes) have been identified.
